Sulfur relay system - Pseudomonas triclosanedens
KEGG pathway ptrl04122
Organism: Pseudomonas triclosanedens (Prokaryotes > Bacteria > other Gammaproteobacteria > Pseudomonas)
Projected from a reference pathway through KEGG orthologs, so not all of it need apply to this organism.
Only part of this genome's gene assignments is listed here.
Class: Genetic Information Processing > Folding, sorting and degradation

Ubiquitin and ubiquitin-like proteins (Ubls) are signalling messengers that control many cellular functions, such as cell proliferation, apoptosis, and DNA repair. It is suggested that Ub-protein modification evolved from prokaryotic sulfurtransfer systems. Molybdenum cofactor (Moco) and thiamin are sulfur-containing cofactors whose biosynthesis includes a key sulfur transfer step that uses unique sulfur carrier proteins, MoaD and ThiS. Ubiquitin, MoaD, and ThiS are all structurally related proteins whose C-termini are activated through adenylation by homologous E1-like enzymes. s2T biosynthesis may share similar chemistry with Moco and thiamin synthesis. In Saccharomyces cerevisiae, Urm1 and Uba4 function as part of a ubl protein conjugation system, though they have sequence homology to bacterial sulfur-transfer enzymes and the ability to function in sulfur transfer.

Interactions and regulation (reference wiring, genes placed by orthology)
* Key: -> activation, -| inhibition, => induced expression, =| repressed expression, --- binding, -+- dissociation, ..> indirect effect, -/- lost interaction, ... state change.
* OU419_22110 [iscS] -> rhdA/OU419_20915 [TST]
* OU419_22110 [iscS] -> OU419_23645 [moeB]
* tusB -> tusC
* tusD -> tusC
* OU419_22110 [iscS] -> thiI

Genes
* mnmA (OU419_17125): tRNA 2-thiouridine(34) synthase MnmA [K00566; EC 2.8.1.13]
* OU419_20915: sulfurtransferase [K01011; EC 2.8.1.1, 2.8.1.2]
* rhdA (OU419_25680): thiosulfate sulfurtransferase [K01011; EC 2.8.1.1, 2.8.1.2]
* thiI (OU419_26450): tRNA 4-thiouridine(8) synthase ThiI [K03151; EC 2.8.1.4]
* thiS (OU419_02125): sulfur carrier protein [K03154]
* moaE (OU419_22495): molybdopterin synthase catalytic subunit MoaE [K03635; EC 2.8.1.12]
* moaC (OU419_22505): cyclic pyranopterin monophosphate synthase MoaC [K03637; EC 4.6.1.17]
* moaB (OU419_19705): molybdenum cofactor biosynthesis protein B [K03638; EC 2.7.7.75]
* moaB (OU419_22485): molybdenum cofactor biosynthesis protein B [K03638; EC 2.7.7.75]
* moaA (OU419_10570): GTP 3',8-cyclase MoaA [K03639; EC 4.1.99.22]
* OU419_19365: radical SAM protein [K03639; EC 4.1.99.22]
* moaA (OU419_22410): GTP 3',8-cyclase MoaA [K03639; EC 4.1.99.22]
* OU419_22110: IscS subfamily cysteine desulfurase [K04487; EC 2.8.1.7]
* tusD (OU419_17015): tRNA 2-thiouridine synthesizing protein D [K07235; EC 2.8.1.-]
* tusC (OU419_17020): tRNA 2-thiouridine synthesizing protein C [K07236]
* tusB (OU419_17025): tRNA 2-thiouridine synthesizing protein B [K07237]
* OU419_23645: molybdopterin-synthase adenylyltransferase MoeB [K21029; EC 2.7.7.80]
